5-phospho-alpha-D-ribose 1-diphosphate biosynthesis in Thermosporothrix hazakensis

Class: Metabolic intermediate biosynthesis. Proteins placed by automatic annotation (unreviewed entries).

Sub-pathway: 5-phospho-alpha-D-ribose 1-diphosphate from D-ribose 5-phosphate (route I)
Step 1 of 1: ribose-phosphate diphosphokinase (EC 2.7.6.1). Genes: prs (EI42_05193, A0A326U0V3)
  D-ribose 5-phosphate + ATP = 5-phospho-alpha-D-ribose 1-diphosphate + AMP + H(+) [RHEA:15609]

Not placed at a step:
Member: phosphopentomutase (EC 5.4.2.7). Genes: deoB (EI42_00006, A0A326UT02)
  alpha-D-ribose 1-phosphate = D-ribose 5-phosphate [RHEA:18793]
  2-deoxy-alpha-D-ribose 1-phosphate = 2-deoxy-D-ribose 5-phosphate [RHEA:27658]
